MapMan bin: Cell cycle organisation > DNA replication > initiation > replicated DNA checkpoint protein (TopBP1)
Species: Saccharum spontaneum
Database: MapMan bin assignment (PLAZA 5.0)
Identifier: 13.2.2.4
Parent bin: Cell cycle organisation > DNA replication > initiation

Genes assigned to this bin (6):
Sspon.01G0008130-2D, Sspon.01G0008140-1A, Sspon.01G0008140-2C, Sspon.02G0000600-1A, Sspon.02G0000600-2B, Sspon.02G0000600-3C
